# Cell cycle organisation > DNA replication > initiation > CDC45-recruitment factor (MCM10)

Organism: Arabidopsis thaliana
Source: MapMan bin assignment (PLAZA 5.0)

Genes assigned to this bin (1):
- MCM10 (minichromosome maintenance 10)

Identifier: 13.2.2.3
Parent bin: Cell cycle organisation > DNA replication > initiation
